(R)-pantothenate biosynthesis in Pengzhenrongella sicca

Class: Cofactor biosynthesis. Proteins placed by automatic annotation (unreviewed entries).

Sub-pathway: (R)-pantoate from 3-methyl-2-oxobutanoate
Step 1 of 2: 3-methyl-2-oxobutanoate hydroxymethyltransferase (EC 2.1.2.11). Genes: panB (J4E96_13655, A0A8A4ZFG0)
  (6R)-5,10-methylene-5,6,7,8-tetrahydrofolate + 3-methyl-2-oxobutanoate + H2O = 2-dehydropantoate + (6S)-5,6,7,8-tetrahydrofolate [RHEA:11824]

Sub-pathway: beta-alanine from L-aspartate
Step 1 of 1: aspartate 1-decarboxylase (EC 4.1.1.11). Genes: panD (J4E96_01745, A0A8A4ZJ13)
  L-aspartate + H(+) = beta-alanine + CO2 [RHEA:19497]

Sub-pathway: (R)-pantothenate from (R)-pantoate and beta-alanine
Step 1 of 1: pantoate--beta-alanine ligase (AMP-forming) (EC 6.3.2.1). Genes: panC (J4E96_01740, A0A8A4ZEF6)
  (R)-pantoate + beta-alanine + ATP = (R)-pantothenate + AMP + diphosphate + H(+) [RHEA:10912]
